# RNA processing > RNA modification > N6-threonylcarbamoylation > KEOPS/EKC threonylcarbamoyl-AMP synthase complex

Organism: Selaginella moellendorffii
Source: MapMan bin assignment (PLAZA 5.0)

RNA processing > RNA modification > N6-threonylcarbamoylation > KEOPS/EKC threonylcarbamoyl-AMP synthase complex > component KAE1 (1):
- SMO196G0197

RNA processing > RNA modification > N6-threonylcarbamoylation > KEOPS/EKC threonylcarbamoyl-AMP synthase complex > component BUD32 (1):
SMO358G0317

RNA processing > RNA modification > N6-threonylcarbamoylation > KEOPS/EKC threonylcarbamoyl-AMP synthase complex > component CGI121 (1):
- SMO351G0094

RNA processing > RNA modification > N6-threonylcarbamoylation > KEOPS/EKC threonylcarbamoyl-AMP synthase complex > component PCC1 (1):
SMO351G0263

Identifier: 16.5.2.2
Parent bin: RNA processing > RNA modification > N6-threonylcarbamoylation
Child terms with annotated genes: RNA processing > RNA modification > N6-threonylcarbamoylation > KEOPS/EKC threonylcarbamoyl-AMP synthase complex > component KAE1 (1); RNA processing > RNA modification > N6-threonylcarbamoylation > KEOPS/EKC threonylcarbamoyl-AMP synthase complex > component BUD32 (1); RNA processing > RNA modification > N6-threonylcarbamoylation > KEOPS/EKC threonylcarbamoyl-AMP synthase complex > component CGI121 (1); RNA processing > RNA modification > N6-threonylcarbamoylation > KEOPS/EKC threonylcarbamoyl-AMP synthase complex > component PCC1 (1)
